Organism: Actinidia chinensis

Inferred computationally, by protein orthology, from the curated rice pathway; names of forms and residue numbers follow that pathway's proteins.

Steps, following the curated links (steps without a link are placed after those that make their inputs):

Reaction 1: 4,4-dimethyl-5alpha-cholesta-8,24-dien-3-beta-ol+NAD(P)H+O2->4alpha-hydroxymethyl-4beta-methyl-5alpha-cholesta-8,24-dien-3beta-ol+NAD(P)++H2O
Reaction: 4,4-dimethyl-5alpha-cholesta-8,24-dien-3-beta-ol + NAD(P)H + O2 -> 4alpha-hydroxymethyl-4beta-methyl-5alpha-cholesta-8,24-dien-3beta-ol + NAD(P)+ + H2O
Takes place in: cytosol
Where:
  NAD(P)H = any of NADH, NADPH
  NAD(P)+ = any of NAD+, NADP+
Followed by: step 2

Reaction 2: 4alpha-hydroxymethyl-4beta-methyl-5alpha-cholesta-8,24-dien-3beta-ol+NAD(P)H+O2->4alpha-formyl-4beta-methyl-5alpha-cholesta-8,24-dien-3beta-ol+NAD(P)++H2O
Reaction: 4alpha-hydroxymethyl-4beta-methyl-5alpha-cholesta-8,24-dien-3beta-ol + O2 + NAD(P)H -> 4alpha-formyl-4beta-methyl-5alpha-cholesta-8,24-dien-3beta-ol + NAD(P)+ + 2 H2O
Takes place in: cytosol
Followed by: step 3

Reaction 3: 4alpha-formyl-4beta-methyl-5alpha-cholesta-8,24-dien-3beta-ol+NAD(P)H+O2->4alpha-carboxy-4beta-methyl-5alpha-cholesta-8,24-dien-3beta-ol+NAD(P)++H2O
Reaction: 4alpha-formyl-4beta-methyl-5alpha-cholesta-8,24-dien-3beta-ol + NAD(P)H + O2 -> 4alpha-carboxy-4beta-methyl-5alpha-cholesta-8,24-dien-3beta-ol + NAD(P)+ + H2O
Takes place in: cytosol
Enzyme or catalyst: Homologues of fatty acid hydroxylase (LOC_OS11G48020.1), C-4 methylsterol oxidase activity (EC 1.14.18.9)
Where:
  Homologues of fatty acid hydroxylase (LOC_OS11G48020.1) = any of CEY00_Acc25840, CEY00_Acc14846

Reaction 4: 4-alpha-methyl zymosterol+NAD(P)H+O2->4alpha-hydroxymethyl-5alpha-cholesta-8,24-dien-3beta-ol+NAD(P)++H2O
Reaction: 4-alpha-methyl zymosterol + NAD(P)H + O2 -> 4alpha-hydroxymethyl-5alpha-cholesta-8,24-dien-3beta-ol + NAD(P)+ + H2O
Takes place in: cytosol
Followed by: step 5

Reaction 5: 4alpha-hydroxymethyl-5alpha-cholesta-8,24-dien-3beta-ol+NAD(P)H+O2->4alpha-formyl-5alpha-cholesta-8,24-dien-3beta-ol+NAD(P)++H2O
Reaction: 4alpha-hydroxymethyl-5alpha-cholesta-8,24-dien-3beta-ol + NAD(P)H + O2 -> 4alpha-formyl-5alpha-cholesta-8,24-dien-3beta-ol + NAD(P)+ + 2 H2O
Takes place in: cytosol
Followed by: step 6

Reaction 6: 4alpha-formyl-5alpha-cholesta-8,24-dien-3beta-ol+NAD(P)H+O2->4alpha-carboxy-5alpha-cholesta-8,24-dien-3beta-ol+NAD(P)++H2O
Reaction: 4alpha-formyl-5alpha-cholesta-8,24-dien-3beta-ol + NAD(P)H + O2 -> 4alpha-carboxy-5alpha-cholesta-8,24-dien-3beta-ol + NAD(P)+ + H2O
Takes place in: cytosol

Reaction 7: Farnesyl-diphosphate farnesyltransferase
Reaction: FAPP -> PPi + PSQPP
Takes place in: cytosol
Enzyme or catalyst: Homologues of squalene synthetase (LOC_OS07G10130.1), obsolete farnesyl-diphosphate farnesyltransferase activity (EC 2.5.1.21)
Where:
  FAPP = 2-trans,6-trans-farnesyl diphosphate(3-)
  PSQPP = presqualene diphosphate
  Homologues of squalene synthetase (LOC_OS07G10130.1) = any of CEY00_Acc11136, CEY00_Acc07297
Followed by: step 8

Reaction 8: presqualene diphosphate+NAD(P)H->squalene+NAD(P)++diphosphate
Reaction: PSQPP + NAD(P)H -> SQNE + NAD(P)+ + PPi
Takes place in: cytosol
Enzyme or catalyst: Homologues of squalene synthetase (LOC_OS07G10130.1), obsolete farnesyl-diphosphate farnesyltransferase activity (EC 2.5.1.21)
Where:
  SQNE = squalene

Reaction 9: zymosterol->5alpha-cholesta-7,24-dien-3beta-ol
Reaction: ZSOL -> 5alpha-cholesta-7,24-dien-3beta-ol
Takes place in: cytosol
Enzyme or catalyst: CEY00_Acc33592, cholestenol delta-isomerase activity (EC 5.3.3.5)
Where:
  ZSOL = zymosterol

Participating genes (5): CEY00_Acc07297, CEY00_Acc11136, CEY00_Acc14846, CEY00_Acc25840, CEY00_Acc33592

These steps make up the pathway: Cholesterol biosynthesis I
Plant Reactome R-ACH-1119559; GO: obsolete cholesterol biosynthetic process via lathosterol (GO:0033490)

Part of: Fatty acid and lipid metabolism